Acetoin degradation in Planococcus massiliensis

Class: Ketone degradation. Proteins placed by automatic annotation (unreviewed entries).

Other members. Genes: acuC (BN1080_02238, A0A098ENC3)
